Protein modification > peptide maturation > endomembrane system > SPC endoplasmic signal peptidase complex
Arabidopsis thaliana, MapMan bin assignment (Mercator4 X4, Ensembl Plants 39)

Identifier: 18.14.1.1
Parent bin: Protein modification > peptide maturation > endomembrane system
Child terms with annotated genes: Protein modification > peptide maturation > endomembrane system > SPC endoplasmic signal peptidase complex > SEC11 catalytic component (1); Protein modification > peptide maturation > endomembrane system > SPC endoplasmic signal peptidase complex > SPCs1 component (1); Protein modification > peptide maturation > endomembrane system > SPC endoplasmic signal peptidase complex > SPCs2 component (1); Protein modification > peptide maturation > endomembrane system > SPC endoplasmic signal peptidase complex > SPCs3 component (1)

Protein modification > peptide maturation > endomembrane system > SPC endoplasmic signal peptidase complex > SEC11 catalytic component (1):
AT3G15710

Protein modification > peptide maturation > endomembrane system > SPC endoplasmic signal peptidase complex > SPCs1 component (1):
AT2G22425

Protein modification > peptide maturation > endomembrane system > SPC endoplasmic signal peptidase complex > SPCs2 component (1):
AT4G04200

Protein modification > peptide maturation > endomembrane system > SPC endoplasmic signal peptidase complex > SPCs3 component (1):
- AT3G05230 (Signal peptidase subunit)
